# Protein modification > phosphorylation > TKL protein kinase superfamily > LRR-X protein kinase families > protein kinase (LRR-Xc)

Organism: Setaria italica
Source: MapMan bin assignment (PLAZA 5.0)

Genes assigned to this bin (2):
- Seita.2G079600
- Seita.7G281600

Identifier: 18.4.1.10.3
Parent bin: Protein modification > phosphorylation > TKL protein kinase superfamily > LRR-X protein kinase families
